Chorismate biosynthesis in Phtheirospermum japonicum

Class: Metabolic intermediate biosynthesis. Proteins placed by automatic annotation (unreviewed entries).

Sub-pathway: chorismate from D-erythrose 4-phosphate and phosphoenolpyruvate
Step 1 of 7: 3-deoxy-7-phosphoheptulonate synthase (EC 2.5.1.54). Genes: PHJA_000820700 (A0A830BMJ3), PHJA_001479600 (A0A830C593), PHJA_002929700 (A0A830D7Z3), PHJA_002958500 (A0A830DJB2)
  D-erythrose 4-phosphate + phosphoenolpyruvate + H2O = 7-phospho-2-dehydro-3-deoxy-D-arabino-heptonate + phosphate [RHEA:14717]
Step 5 of 7: shikimate kinase (EC 2.7.1.71). Genes: PHJA_002198400 (A0A830CWK8)
  shikimate + ATP = 3-phosphoshikimate + ADP + H(+) [RHEA:13121]
Step 6 of 7: 3-phosphoshikimate 1-carboxyvinyltransferase (EC 2.5.1.19). Genes: PHJA_000368300 (A0A830BJK0)
  3-phosphoshikimate + phosphoenolpyruvate = 5-O-(1-carboxyvinyl)-3-phosphoshikimate + phosphate [RHEA:21256]
Step 7 of 7: chorismate synthase (EC 4.2.3.5). Genes: PHJA_000425600 (A0A830BFY6)
  5-O-(1-carboxyvinyl)-3-phosphoshikimate = chorismate + phosphate [RHEA:21020]

Not placed at a step:
Other members. Genes: PHJA_001485500 (A0A830CGH0)
